GMP biosynthesis in Anoxybacillus pushchinoensis

Class: Purine metabolism. Proteins placed by automatic annotation (unreviewed entries).

Sub-pathway: GMP from XMP (L-Gln route)
Step 1 of 1: GMP synthase (glutamine-hydrolyzing) (EC 6.3.5.2). Genes: guaA (SAMN05216169_10954, A0A1I0U9B1)
  XMP + L-glutamine + ATP + H2O = GMP + L-glutamate + AMP + diphosphate + 2 H(+) [RHEA:11680]
